One subsystem of Path2Models BMID000000140487, a genome-scale metabolic model of Chlamydomonas reinhardtii: 14 reactions and 14 genes.
The model assigns no subsystems; reactions are grouped by the KEGG pathway of their KEGG reaction, so a group may be only a fragment of its pathway. Arrows are two-way because the pipeline did not curate directions.

1. Acetyl-CoA:acetyl-CoA C-acetyltransferase, EC 2.3.1.16, 2.3.1.9
   CoA + acetoacetyl-CoA(4-) ⇌ 2 acetyl-CoA(4-)  (intracellular)
   Genes: CHLRE_02g146050v5 [CHLREDRAFT_118204]

2. malonyl-CoA carboxy-lyase (acetyl-CoA-forming), EC 4.1.1.9
   H(+) + malonyl-CoA(5-) ⇌ CO(2) + acetyl-CoA(4-)  (intracellular)
   Genes: CHLRE_02g145200v5 [CHLREDRAFT_206199]

3. 3-Oxopropanoate:NAD+ oxidoreductase (decarboxylating, CoA-acetylating), EC 1.2.1.-, 1.2.1.18, 1.2.1.27
   CoA + 3-oxopropanoate + NAD(+) ⇌ NADH(2-) + CO(2) + acetyl-CoA(4-)  (intracellular)
   Genes: CHLRE_16g675650v5 [CHLREDRAFT_130434]

4. 3-Oxopropanoate:NADP+ oxidoreductase (decarboxylating, CoA-acetylating), EC 1.2.1.-, 1.2.1.18
   CO(2) + acetyl-CoA(4-) + NADPH ⇌ CoA + 3-oxopropanoate + NADP(+)  (intracellular)
   Genes: CHLRE_16g675650v5 [CHLREDRAFT_130434]

5. 3-oxopropanoate:NADP+ oxidoreductase (CoA-malonylating), EC 1.2.1.-, 1.2.1.18, 1.2.1.75
   H(+) + malonyl-CoA(5-) + NADPH ⇌ CoA + 3-oxopropanoate + NADP(+)  (intracellular)
   Genes: CHLRE_16g675650v5 [CHLREDRAFT_130434]

6. Acetyl-CoA:carbon-dioxide ligase (ADP-forming), EC 6.4.1.2
   H(+) + malonyl-CoA(5-) + ADP + phosphate ⇌ acetyl-CoA(4-) + ATP + bicarbonate  (intracellular)
   Genes: CHLRE_08g373050v5 [CHLREDRAFT_122441] or CHLRE_08g359350v5 [CHLREDRAFT_122970] or CHLRE_12g484000v5 [CHLREDRAFT_133238] or CHLRE_12g519100v5 [CHLREDRAFT_184945] or CHLRE_17g715250v5 [CHLREDRAFT_185478]

7. (S)-Methylmalonate semialdehyde:NAD+ oxidoreductase (CoA-propanoylating), EC 1.2.1.27
   CoA + NAD(+) + (S)-methylmalonate semialdehyde ⇌ NADH(2-) + CO(2) + propionyl-CoA(4-)  (intracellular)
   Genes: CHLRE_16g675650v5 [CHLREDRAFT_130434]

8. 3-Oxopropanoate:NAD+ oxidoreductase (decarboxylating, CoA-acetylating), EC 1.2.1.18
   H(+) + NADH(2-) + (R)-methylmalonyl-CoA(5-) ⇌ CoA + NAD(+) + (S)-methylmalonate semialdehyde  (intracellular)
   Genes: CHLRE_16g675650v5 [CHLREDRAFT_130434]

9. Propionyladenylate:CoA propionyltransferase, EC 6.2.1.1, 6.2.1.17
   H(+) + AMP + propionyl-CoA(4-) ⇌ CoA + propanoyl-AMP(1-)  (intracellular)
   Genes: CHLRE_01g055408v5 [CHLREDRAFT_139750] or CHLRE_01g071662v5 [CHLREDRAFT_194063]

10. ATP:propanoate adenylyltransferase, EC 2.8.3.1, 6.2.1.1, 6.2.1.17
   H(+) + ATP + propionate ⇌ diphosphate(3-) + propanoyl-AMP(1-)  (intracellular)
   Genes: CHLRE_01g055408v5 [CHLREDRAFT_139750] or CHLRE_01g071662v5 [CHLREDRAFT_194063]

11. Propanoyl-CoA:(acceptor) 2,3-oxidoreductase, EC 1.3.8.7, 1.3.99.3
   Electron-transferring flavoprotein + propionyl-CoA(4-) ⇌ a reduced electron-transfer flavoprotein + acryloyl-CoA(4-)  (intracellular)
   Genes: CHLRE_16g675850v5 [CHLREDRAFT_118751]

12. 3-Hydroxypropionyl-CoA hydro-lyase, EC 4.2.1.116, 4.2.1.17
   H2O + acryloyl-CoA(4-) ⇌ 3-hydroxypropanoyl-CoA(4-)  (intracellular)
   Genes: CHLRE_16g695050v5 [CHLREDRAFT_132158]

13. Succinate:CoA ligase (ADP-forming), EC 6.2.1.4, 6.2.1.5
   ADP + phosphate + succinyl-CoA(5-) ⇌ CoA + succinate(2-) + ATP  (intracellular)
   Genes: CHLRE_03g193850v5 [CHLREDRAFT_196570] or CHLRE_17g703700v5 [CHLREDRAFT_24101]

14. Succinate:CoA ligase (GDP-forming), EC 6.2.1.4
   H(+) + CoA + succinate(2-) + GTP ⇌ GDP(2-) + phosphate + succinyl-CoA(5-)  (intracellular)
   Genes: CHLRE_03g193850v5 [CHLREDRAFT_196570] or CHLRE_17g703700v5 [CHLREDRAFT_24101]

Genes: CHLRE_03g193850v5, CHLRE_17g703700v5, CHLRE_02g146050v5, CHLRE_16g675650v5, CHLRE_02g145200v5, CHLRE_08g373050v5, CHLRE_08g359350v5, CHLRE_12g484000v5, CHLRE_12g519100v5, CHLRE_17g715250v5, CHLRE_01g055408v5, CHLRE_01g071662v5, CHLRE_16g675850v5, CHLRE_16g695050v5

Subsystem: Propanoate metabolism